EMBL GEMs Neptuniibacter caesariensis MED92: Anaplerotic Reactions
Organism: Neptuniibacter caesariensis MED92
7 reactions and 6 genes.
The model file names no subsystems; reactions are grouped by the subsystem or pathway that their identifiers have in BiGG, VMH, KEGG or MetaCyc, so a group may be only a fragment of its pathway.

- Isocitrate → Glyoxylate + Succinate in the cytosol. Isocitrate lyase (EC 4.1.3.1), encoded by WP_007019909.1.
- Acetyl-CoA + Glyoxylate + H2O → CoA + H+ + L-Malate in the cytosol. Malate synthase (EC 2.3.3.9), encoded by WP_007021267.1.
- L-Malate + NAD+ → CO2 + NADH + Pyruvate in the cytosol. Malic enzyme (NAD) (EC 1.1.1.39), encoded by WP_007021286.1.
- H2O + Diphosphate → H+ + 2 Phosphate in the cytosol. Inorganic diphosphatase (EC 3.6.1.1), encoded by WP_007022080.1.
- H2O + Inorganic triphosphate → H+ + Phosphate + Diphosphate in the cytosol. Inorganic triphosphatase (EC 3.6.1.25), encoded by WP_007022080.1.
- CO2 + H2O + Phosphoenolpyruvate → H+ + Oxaloacetate + Phosphate in the cytosol. Phosphoenolpyruvate carboxylase (EC 4.1.1.31), encoded by WP_007022231.1.
- ATP + Oxaloacetate → ADP + CO2 + Phosphoenolpyruvate in the cytosol. Phosphoenolpyruvate carboxykinase (EC 4.1.1.49), encoded by WP_007021423.1.

Genes: WP_007019909.1, WP_007021267.1, WP_007021286.1, WP_007022080.1, WP_007022231.1, WP_007021423.1